Fructose and mannose metabolism in unclassified Roseburia (metagenomic species pangenome msp_1716)
Subsystem of Gut microbiome atlas model msp_1716, a genome-scale metabolic model of unclassified Roseburia (metagenomic species pangenome msp_1716). It holds 6 reactions.
The model file names no subsystems; reactions are grouped by the subsystem or pathway that their identifiers have in BiGG, VMH, KEGG or MetaCyc, so a group may be only a fragment of its pathway.

1. L-Rhamnose ketol-isomerase (rxn01761), EC 5.3.1.14
   L-Rhamnose <=> L-Rhamnulose  (cytosol)

2. ATP:L-rhamnulose 1-phosphotransferase (rxn02161), EC 2.7.1.5
   ATP + L-Rhamnulose <=> ADP + L-Rhamnulose 1-phosphate  (cytosol)

3. rxn02313, EC 1.1.1.-
   NADPH + H+ + L-Sorbose 1P => NADP + Sorbitol 6-phosphate  (cytosol)

4. Protein-N(pai)-phosphohistidine:sugar N(pai)-phosphotransferase (rxn06348), EC 2.7.1.69
   H+ + D-Fructose + Protein N-pros-phosphohistidine => D-fructose-1-phosphate + Protein histidine  (cytosol)

5. ATP:D-fructose-1-phosphate 6-phosphotransferase (rxn01492), EC 2.7.1.56
   ATP + D-fructose-1-phosphate => ADP + D-fructose-1,6-bisphosphate  (cytosol)

6. D-Fructose 1-phosphate D-glyceraldehyde-3-phosphate-lyase (rxn01870), EC 4.1.2.13
   D-fructose-1-phosphate => Glycerone-phosphate + D-Glyceraldehyde  (cytosol)